EMBL GEMs Aliicoccus persicus IBRC M10081: Nucleotide Salvage Pathway
Organism: Aliicoccus persicus IBRC M10081
82 reactions and 34 genes.
The model file names no subsystems; reactions are grouped by the subsystem or pathway that their identifiers have in BiGG, VMH, KEGG or MetaCyc, so a group may be only a fragment of its pathway.

1. 2',3'-cyclic-nucleotide phosphodiesterase (UMP) (periplasm), EC 3.1.4.16
   2',3'-Cyclic UMP + H2O -> 3'-UMP + H+  (periplasm)
   Genes: WP_091475791.1

2. 3'-nucleotidase (UMP) (periplasm), EC 3.1.3.6
   3'-UMP + H2O -> Phosphate + Uridine  (periplasm)
   Genes: WP_091475791.1

3. 2',3'-cyclic-nucleotide phosphodiesterase (CMP) (periplasm), EC 3.1.4.16
   2',3'-Cyclic CMP + H2O -> 3'-cmp + H+  (periplasm)
   Genes: WP_091475791.1

4. 3'-nucleotidase (CMP) (periplasm), EC 3.1.3.6
   3'-cmp + H2O -> Cytidine + Phosphate  (periplasm)
   Genes: WP_091475791.1

5. 2',3'-cyclic-nucleotide phosphodiesterase (AMP) (periplasm), EC 3.1.4.16
   2',3'-Cyclic AMP + H2O -> 3'-AMP + H+  (periplasm)
   Genes: WP_091475791.1

6. 3'-nucleotidase (AMP) (periplasm), EC 3.1.3.6
   3'-AMP + H2O -> Adenosine + Phosphate  (periplasm)
   Genes: WP_091475791.1

7. 2',3'-cyclic-nucleotide phosphodiesterase (GMP) (periplasm), EC 3.1.4.16
   2',3'-Cyclic GMP + H2O -> 3'-GMP + H+  (periplasm)
   Genes: WP_091475791.1

8. 3'-nucleotidase (GMP) (periplasm), EC 3.1.3.6
   3'-GMP + H2O -> Guanosine + Phosphate  (periplasm)
   Genes: WP_091475791.1

9. Adenylate kinase, EC 2.7.4.3
   AMP + ATP <-> 2 ADP  (cytosol)
   Genes: WP_091474552.1

10. ATP amine hydrolysis (spontaneous), EC 3.5.4.18
   ATP + H+ + H2O -> ITP + Ammonium  (cytosol)
   Genes: none (spontaneous)

11. Nucleoside-triphosphatase (ITP), EC 3.6.1.5
   H2O + ITP -> H+ + IDP + Phosphate  (cytosol)
   Genes: WP_091472826.1 or WP_091475662.1

12. Nucleoside triphosphate pyrophosphorylase (itp), EC 3.6.1.8
   H2O + ITP -> H+ + IMP + Diphosphate  (cytosol)
   Genes: WP_091473094.1 or WP_091475199.1

13. 5'-nucleotidase (IMP), EC 3.1.3.5
   H2O + IMP -> Inosine + Phosphate  (cytosol)
   Genes: WP_091474884.1

14. Purine-nucleoside phosphorylase (Inosine), EC 2.4.2.15
   Inosine + Phosphate <-> Hypoxanthine + Alpha-D-Ribose 1-phosphate  (cytosol)
   Genes: WP_091473249.1

15. Hypoxanthine phosphoribosyltransferase (Hypoxanthine), EC 2.4.2.8
   Hypoxanthine + 5-Phospho-alpha-D-ribose 1-diphosphate -> IMP + Diphosphate  (cytosol)
   Genes: WP_091475521.1

16. Purine-nucleoside phosphorylase (Deoxyinosine), EC 2.4.2.4
   Deoxyinosine + Phosphate <-> 2-Deoxy-D-ribose 1-phosphate + Hypoxanthine  (cytosol)
   Genes: WP_091473249.1

17. Deoxyuridine phosphorylase, EC 2.4.2.4
   Deoxyuridine + Phosphate <-> 2-Deoxy-D-ribose 1-phosphate + Uracil  (cytosol)
   Genes: WP_091476328.1

18. Purine-nucleoside phosphorylase (Deoxyadenosine), EC 2.4.2.1
   Deoxyadenosine + Phosphate <-> 2-Deoxy-D-ribose 1-phosphate + Adenine  (cytosol)
   Genes: WP_091473249.1

19. Purine-nucleoside phosphorylase (Deoxyguanosine), EC 2.4.2.4
   Deoxyguanosine + Phosphate <-> 2-Deoxy-D-ribose 1-phosphate + Guanine  (cytosol)
   Genes: WP_091473249.1

20. Thymidine phosphorylase, EC 2.4.2.4
   Phosphate + Thymidine <-> 2-Deoxy-D-ribose 1-phosphate + Thymine  (cytosol)
   Genes: WP_091476328.1

21. Guanine deaminase, EC 3.5.4.3
   Guanine + H+ + H2O -> Ammonium + Xanthine  (cytosol)
   Genes: WP_091474192.1 or WP_091475804.1

22. Purine-nucleoside phosphorylase (Xanthosine), EC 2.4.2.1
   Phosphate + Xanthosine <-> Alpha-D-Ribose 1-phosphate + Xanthine  (cytosol)
   Genes: WP_091473249.1

23. Purine-nucleoside phosphorylase (Adenosine), EC 2.4.2.1
   Adenosine + Phosphate <-> Adenine + Alpha-D-Ribose 1-phosphate  (cytosol)
   Genes: WP_091473249.1

24. Adenine phosphoribosyltransferase, EC 2.4.2.8
   Adenine + 5-Phospho-alpha-D-ribose 1-diphosphate -> AMP + Diphosphate  (cytosol)
   Genes: WP_091473631.1 or WP_091475186.1

25. Purine-nucleoside phosphorylase (Guanosine), EC 2.4.2.15
   Guanosine + Phosphate <-> Guanine + Alpha-D-Ribose 1-phosphate  (cytosol)
   Genes: WP_091473249.1

26. Guanine phosphoribosyltransferase, EC 2.4.2.8
   Guanine + 5-Phospho-alpha-D-ribose 1-diphosphate -> GMP + Diphosphate  (cytosol)
   Genes: WP_091473631.1 or WP_091475186.1 or WP_091475521.1

27. Guanylate kinase (GMP:ATP), EC 2.7.4.8
   ATP + GMP <-> ADP + GDP  (cytosol)
   Genes: WP_091472792.1

28. 5'-nucleotidase (GMP), EC 3.1.3.5
   GMP + H2O -> Guanosine + Phosphate  (cytosol)
   Genes: WP_091474884.1 or WP_091475791.1

29. Pyrimidine-nucleoside phosphorylase (uracil), EC 2.4.2.3
   Phosphate + Uridine <-> Alpha-D-Ribose 1-phosphate + Uracil  (cytosol)
   Genes: WP_091476328.1

30. Uracil phosphoribosyltransferase, EC 2.4.2.9
   5-Phospho-alpha-D-ribose 1-diphosphate + Uracil -> Diphosphate + UMP  (cytosol)
   Genes: WP_091472742.1 or WP_091475444.1

31. 5'-nucleotidase (UMP), EC 3.1.3.5
   H2O + UMP -> Phosphate + Uridine  (cytosol)
   Genes: WP_091474472.1 or WP_091474884.1 or WP_091475791.1

32. UMP kinase, EC 2.7.4.4
   ATP + UMP <-> ADP + UDP  (cytosol)
   Genes: WP_091472947.1 or WP_091473345.1

33. Xanthine phosphoribosyltransferase, EC 2.4.2.8
   5-Phospho-alpha-D-ribose 1-diphosphate + Xanthine -> Diphosphate + Xanthosine 5'-phosphate  (cytosol)
   Genes: WP_091475186.1

34. 5'-nucleotidase (XMP), EC 3.1.3.5
   H2O + Xanthosine 5'-phosphate -> Phosphate + Xanthosine  (cytosol)
   Genes: WP_091474884.1 or WP_091475791.1

35. Cytidylate kinase (CMP), EC 2.7.4.25
   ATP + CMP <-> ADP + CDP  (cytosol)
   Genes: WP_091473345.1

36. Nucleoside-diphosphate kinase (ATP:CDP), EC 2.7.4.6
   ATP + CDP <-> ADP + CTP  (cytosol)
   Genes: WP_091473323.1

37. Nucleoside-triphosphatase (CTP), EC 3.6.1.5
   CTP + H2O -> CDP + H+ + Phosphate  (cytosol)
   Genes: WP_091472826.1

38. Ribonucleoside-diphosphate reductase (CDP), EC 1.17.4.1
   CDP + Reduced thioredoxin -> DCDP + H2O + Oxidized thioredoxin  (cytosol)
   Genes: WP_091473074.1 or (WP_091474739.1 and WP_091474741.1)

39. Cytidylate kinase (dCMP), EC 2.7.4.25
   ATP + DCMP <-> ADP + DCDP  (cytosol)
   Genes: WP_091473345.1

40. Nucleoside-diphosphate kinase (ATP:dCDP), EC 2.7.4.6
   ATP + DCDP <-> ADP + DCTP  (cytosol)
   Genes: WP_091473323.1

41. Nucleoside triphosphate pyrophosphorylase (dctp), EC 3.6.1.65
   DCTP + H2O -> DCMP + H+ + Diphosphate  (cytosol)
   Genes: WP_091475199.1 or WP_091475794.1

42. 5'-nucleotidase (dCMP), EC 3.1.3.89
   DCMP + H2O -> Deoxycytidine + Phosphate  (cytosol)
   Genes: WP_091474778.1 or WP_091475791.1

43. Nucleoside triphosphate pyrophosphorylase (ctp), EC 3.6.1.8
   CTP + H2O -> CMP + H+ + Diphosphate  (cytosol)
   Genes: WP_091475199.1 or WP_091475794.1

44. Ribonucleoside triphosphate reductase  CTP, EC 1.17.4.2
   CTP + Reduced thioredoxin -> DCTP + H2O + Oxidized thioredoxin  (cytosol)
   Genes: WP_091474164.1 or WP_091474777.1 or WP_091474853.1

45. GTP amine hydrolysis (spontaneous)
   GTP + H+ + H2O -> Ammonium + XTP  (cytosol)
   Genes: none (spontaneous)

46. Nucleoside triphosphate pyrophosphorylase (xtp), EC 3.6.1.66
   H2O + XTP -> H+ + Diphosphate + Xanthosine 5'-phosphate  (cytosol)
   Genes: WP_091473094.1

47. Nucleoside-diphosphate kinase (ATP:GDP), EC 2.7.4.6
   ATP + GDP <-> ADP + GTP  (cytosol)
   Genes: WP_091473323.1

48. Nucleoside-diphosphate kinase (ATP:UDP), EC 2.7.4.6
   ATP + UDP <-> ADP + UTP  (cytosol)
   Genes: WP_091473323.1

49. Nucleoside triphosphate pyrophosphorylase (utp), EC 3.6.1.8
   H2O + UTP -> H+ + Diphosphate + UMP  (cytosol)
   Genes: WP_091475199.1

50. Ribonucleoside triphosphate reductase  UTP, EC 1.17.4.2
   Reduced thioredoxin + UTP -> DUTP + H2O + Oxidized thioredoxin  (cytosol)
   Genes: WP_091474164.1 or WP_091474777.1 or WP_091474853.1

51. Nucleoside-diphosphate kinase (ATP:dUDP), EC 2.7.4.6
   ATP + DUDP <-> ADP + DUTP  (cytosol)
   Genes: WP_091473323.1

52. Nicotinate-nucleotide adenylyltransferase, EC 2.7.7.18
   ATP + H+ + Nicotinate D-ribonucleotide <-> Deamino-NAD+ + Diphosphate  (cytosol)
   Genes: WP_091473575.1

53. 5'-nucleotidase (dUMP), EC 3.1.3.89
   DUMP + H2O -> Deoxyuridine + Phosphate  (cytosol)
   Genes: WP_091474472.1 or WP_091474778.1 or WP_091475791.1

54. 5'-nucleotidase (CMP), EC 3.1.3.91
   CMP + H2O -> Cytidine + Phosphate  (cytosol)
   Genes: WP_091474884.1 or WP_091475791.1

55. Cytidine deaminase, EC 3.5.4.5
   Cytidine + H+ + H2O -> Ammonium + Uridine  (cytosol)
   Genes: WP_091473524.1

56. 5'-nucleotidase (AMP), EC 3.1.3.5
   AMP + H2O -> Adenosine + Phosphate  (cytosol)
   Genes: WP_091474884.1 or WP_091475791.1

57. Nucleoside-triphosphatase (GTP), EC 3.6.5.6
   GTP + H2O -> GDP + H+ + Phosphate  (cytosol)
   Genes: WP_091472826.1

58. Nucleoside triphosphate pyrophosphorylase (gtp), EC 3.6.1.8
   GTP + H2O -> GMP + H+ + Diphosphate  (cytosol)
   Genes: WP_091475199.1

59. Nucleoside triphosphate pyrophosphorylase (atp), EC 3.6.1.8
   ATP + H2O -> AMP + H+ + Diphosphate  (cytosol)
   Genes: WP_091475199.1

60. Pyruvate kinase(2), EC 2.7.1.40
   H+ + Phosphoenolpyruvate + UDP -> Pyruvate + UTP  (cytosol)

61. Ribonucleoside-diphosphate reductase (ADP), EC 1.17.4.1
   ADP + Reduced thioredoxin -> DADP + H2O + Oxidized thioredoxin  (cytosol)
   Genes: WP_091473074.1 or (WP_091474739.1 and WP_091474741.1)

62. Deoxyadenylate kinase, EC 2.7.4.3
   ATP + DAMP <-> ADP + DADP  (cytosol)
   Genes: WP_091473303.1

63. Nucleoside-diphosphate kinase (ATP:dADP), EC 2.7.4.6
   ATP + DADP <-> ADP + DATP  (cytosol)
   Genes: WP_091473323.1

64. DATP amine hydrolysis (spontaneous)
   DATP + H+ + H2O -> DITP + Ammonium  (cytosol)
   Genes: none (spontaneous)

65. Nucleoside triphosphate pyrophosphorylase (ditp), EC 3.6.1.66
   DITP + H2O -> DIMP + H+ + Diphosphate  (cytosol)
   Genes: WP_091473094.1 or WP_091475199.1

66. 5'-nucleotidase (dIMP)
   DIMP + H2O -> Deoxyinosine + Phosphate  (cytosol)
   Genes: WP_091474778.1

67. Nucleoside triphosphate pyrophosphorylase (datp), EC 3.6.1.19
   DATP + H2O -> DAMP + H+ + Diphosphate  (cytosol)
   Genes: WP_091475199.1

68. 5'-nucleotidase (dAMP), EC 3.1.3.89
   DAMP + H2O -> Deoxyadenosine + Phosphate  (cytosol)
   Genes: WP_091474778.1 or WP_091475791.1

69. Ribonucleoside-diphosphate reductase (GDP), EC 1.17.4.1
   GDP + Reduced thioredoxin -> DGDP + H2O + Oxidized thioredoxin  (cytosol)
   Genes: WP_091473074.1 or (WP_091474739.1 and WP_091474741.1)

70. Deoxyguanylate kinase (dGMP:ATP), EC 2.7.4.8
   ATP + DGMP <-> ADP + DGDP  (cytosol)
   Genes: WP_091472792.1

71. Nucleoside-diphosphate kinase (ATP:dGDP), EC 2.7.4.6
   ATP + DGDP <-> ADP + DGTP  (cytosol)
   Genes: WP_091473323.1

72. Nucleoside triphosphate pyrophosphorylase (dgtp), EC 3.6.1.19
   DGTP + H2O -> DGMP + H+ + Diphosphate  (cytosol)
   Genes: WP_091475199.1

73. 5'-nucleotidase (dGMP), EC 3.1.3.89
   DGMP + H2O -> Deoxyguanosine + Phosphate  (cytosol)
   Genes: WP_091474778.1 or WP_091475791.1

74. Ribonucleoside-diphosphate reductase (UDP), EC 1.17.4.1
   Reduced thioredoxin + UDP -> DUDP + H2O + Oxidized thioredoxin  (cytosol)
   Genes: WP_091473074.1 or (WP_091474739.1 and WP_091474741.1)

75. Uridylate kinase (dUMP), EC 2.7.4.9
   ATP + DUMP <-> ADP + DUDP  (cytosol)
   Genes: WP_091472947.1 or WP_091473345.1 or WP_091475154.1

76. Ribonucleoside triphosphate reductase  ATP, EC 1.17.4.2
   ATP + Reduced thioredoxin -> DATP + H2O + Oxidized thioredoxin  (cytosol)
   Genes: WP_091474164.1 or WP_091474777.1 or WP_091474853.1

77. Ribonucleoside triphosphate reductase  GTP, EC 1.17.4.2
   GTP + Reduced thioredoxin -> DGTP + H2O + Oxidized thioredoxin  (cytosol)
   Genes: WP_091474164.1 or WP_091474777.1 or WP_091474853.1

78. Thymidylate synthase, EC 2.1.1.45
   DUMP + 5,10-Methylenetetrahydrofolate -> 7,8-Dihydrofolate + DTMP  (cytosol)
   Genes: WP_091473260.1

79. DTMP kinase, EC 2.7.4.9
   ATP + DTMP <-> ADP + DTDP  (cytosol)
   Genes: WP_091475154.1

80. Nucleoside-diphosphate kinase (ATP:dTDP), EC 2.7.4.6
   ATP + DTDP <-> ADP + DTTP  (cytosol)
   Genes: WP_091473323.1

81. Nucleoside triphosphate pyrophosphorylase (dttp), EC 3.6.1.19
   DTTP + H2O -> DTMP + H+ + Diphosphate  (cytosol)
   Genes: WP_091475199.1

82. 5'-nucleotidase (dTMP), EC 3.1.3.89
   DTMP + H2O -> Phosphate + Thymidine  (cytosol)
   Genes: WP_091474472.1 or WP_091474778.1 or WP_091475791.1